MapMan bin: Redox homeostasis > thiol-based redox regulation > thioredoxin activities > nucleoredoxin
Species: Solanum lycopersicum
Database: MapMan bin assignment (MapMan store resource 539)
Identifier: 10.4.3.8
Parent bin: Redox homeostasis > thiol-based redox regulation > thioredoxin activities

Genes assigned to this bin (3):
- LOC101250401 (probable nucleoredoxin 1)
- Solyc05g005470
- LOC101245840 (probable nucleoredoxin 2)
